L-serine biosynthesis in Maribacter algicola

Class: Amino-acid biosynthesis. Proteins placed by automatic annotation (unreviewed entries).

Sub-pathway: L-serine from 3-phospho-D-glycerate
Step 1 of 3: phosphoglycerate dehydrogenase (EC 1.1.1.95); 2-oxoglutarate reductase (EC 1.1.1.399). Genes: DZC72_11030 (A0A3R8PXR3)
  (2R)-3-phosphoglycerate + NAD(+) = 3-phosphooxypyruvate + NADH + H(+) [RHEA:12641]
  (R)-2-hydroxyglutarate + NAD(+) = 2-oxoglutarate + NADH + H(+) [RHEA:49612]
Step 2 of 3: phosphoserine transaminase (EC 2.6.1.52). Genes: serC (DZC72_12650, A0A3R8R740)
  O-phospho-L-serine + 2-oxoglutarate = 3-phosphooxypyruvate + L-glutamate [RHEA:14329]
  4-(phosphooxy)-L-threonine + 2-oxoglutarate = (R)-3-hydroxy-2-oxo-4-phosphooxybutanoate + L-glutamate [RHEA:16573]
